RNA processing > messenger ribonucleoparticle (mRNP) export > TREX/THO mRNP trafficking complex > UAP56-associated mRNA export factor (MOS11)
Citrus clementina, MapMan bin assignment (PLAZA 5.0)

Identifier: 16.10.1.4
Parent bin: RNA processing > messenger ribonucleoparticle (mRNP) export > TREX/THO mRNP trafficking complex

Genes assigned to this bin (1):
- LOC18038048 (protein MODIFIER OF SNC1 11)
